Exchange and demand reactions in Saccharomyces cerevisiae S288C
Subsystem of PanModelwithfullOG (Yeast-Species-GEMs, pan), a genome-scale metabolic model of Saccharomyces cerevisiae S288C. It holds 247 reactions.

Boundary reactions, extracellular, leaves the system: (1->3)-beta-D-glucan; (R)-carnitine; (R)-lactate; (R)-mevalonate; (R)-pantothenate; (R,R)-2,3-butanediol; (S)-3-methyl-2-oxopentanoate; (S)-lactate; (S)-malate; 1-(sn-glycero-3-phospho)-1D-myo-inositol; 1-acylglycerophosphocholine; 2'-deoxyadenosine; 2'-deoxyguanosine; 2'-deoxyinosine; 2'-deoxyuridine; 2-isopropylmalate; 2-methylbutanal; 2-methylbutanol; 2-methylbutyl acetate; 2-oxoglutarate; 2-phenylethanol; 3-methylbutanal; 4-aminobenzoate; 5-aminolevulinate; 5-formyltetrahydrofolic acid; 7,8-diaminononanoate; 8-amino-7-oxononanoate; 9H-xanthine; acetaldehyde; acetate; adenine; adenosine 3',5'-bismonophosphate; adenosine; allantoate; allantoin; trehalose; alpha-D-glucosamine 6-phosphate; biotin; carbon dioxide; choline; citrate; cytidine; cytosine; D-arabinose; D-fructose; D-galactose; D-galacturonate; D-glucitol; D-mannose; D-ribose; D-xylose; decanoate; deoxycytidine; dTTP; episterol; ergosterol; ethanol; ethanolamine; ethyl acetate; fecosterol; FMN; folate; formate; fumarate; gamma-aminobutyrate; glutathione disulfide; glutathione; glycerol; L-glycine; glycolaldehyde; glyoxylate; guanine; guanosine; hexadecanal; hypoxanthine; indol-3-ylacetaldehyde; inosine; isoamyl acetate; isoamylol; isobutanol; isobutyl acetate; isobutyraldehyde; L-alanine; L-arabinitol; L-arabinose; L-arginine; L-asparagine; L-aspartate; L-cysteine; L-glucitol; L-glutamate; L-glutamine; L-histidine; L-homoserine; L-isoleucine; L-leucine; L-lysine; L-methionine; L-phenylalanine; L-proline; L-serine; L-sorbose; L-threonine; L-tryptophan; L-tyrosine; L-valine; lanosterol; laurate; maltose; myo-inositol; N,N'-diformyldityrosine; nicotinate; NMN; octanoate; ornithine; oxaloacetate; palmitate; palmitoleate; pectin; phenethyl acetate; phenylacetaldehyde; putrescine; pyridoxine; pyruvate; riboflavin; S-adenosyl-L-methionine; S-methyl-L-methionine; sn-glycero-3-phosphocholine; spermidine; spermine; stearate; succinate; sucrose; sulphite; taurine; TDP; thiamine; TMP; thymidine; tryptophol; uracil; urea; uridine; xanthosine; xylitol; zymosterol; 14-demethyllanosterol; ergosta-5,7,22,24(28)-tetraen-3beta-ol; butyrate; hexanoate.
Boundary reactions, extracellular, leaves the system: oleate; myristate; raffinose; melibiose; cysteamine; methanol; Ala-Gly; 3-oxalomalate(3-); 6-O-alpha-D-glucopyranosyl-D-fructofuranose; 5-dehydro-D-gluconate; D-tagatose; turanose; D-glucose 6-phosphate; alpha-maltotriose; D-glucose 1-phosphate; methyl alpha-D-glucopyranoside; D-Glucosamine; glycerone; Ala-Gln; Ala-Leu; Gly-Gln; Ala-His; Gly-Asn; Ala-Glu; Gly-Met; Ala-Asp; Gly-Glu; Ala-Thr; Met-Ala; L-citrulline; 2-aminobutanoate; choline phosphate; glycerol 1-phosphate; 2-phospho-D-glyceric acid; GMP; 3-phospho-serine; O-phosphonatooxy-D-serine(2-); diphosphate; triphosphate; phosphoenolpyruvate; N(omega)-phospho-L-arginine; carbamoyl phosphate; O-phosphoethanolamine; cysteamine S-phosphate; guanosine 2'-monophosphate; glycerol 2-phosphate(2-); 3'-GMP; 2-phosphoglycolate; 6-phospho-D-gluconate; D-mannose 6-phosphate; 2',3'-cyclic GMP; O(4)-phospho-L-tyrosine; O-phospho-L-threonine; 3-phosphonato-D-glycerate(3-); adenosine 2'-phosphate; 3'-AMP; 2',3'-cyclic AMP; D-mannose 1-phosphate; AMP; N(alpha)-acetyl-L-methionine; L-Methionine S-oxide; 3-sulfino-L-alanine; N-acetyl-L-cysteine; L-cysteate; 2-hydroxyethane-1-sulfonate; acetoacetate; N-acetyl-L-glutamate; UMP; CMP; thymidine 5'-monophosphate; thymidine 3'-monophosphate; cytidine 2'-phosphate; uridine 2'-phosphate; 3'-UMP; 2',3'-cyclic CMP; 2',3'-cyclic UMP.
Boundary reactions, extracellular, both ways: ammonium; D-glucose; H+; iron(2+); oxygen; phosphate; potassium; sodium; sulphate; H2O; chloride; Cu2(+); Mn(2+); Zn(2+); Mg(2+); Ca(2+).
Boundary reactions, extracellular, closed by default: bicarbonate.
Boundary reactions, cytoplasm, leaves the system: biomass.
Boundary reactions, cytoplasm, closed by default: lipid backbone; lipid chain.
Boundary reactions, cytoplasm, enters the system: cofactor.